One subsystem of Path2Models BMID000000142843, a genome-scale metabolic model of Burkholderia multivorans (strain ATCC 17616 / 249): 62 reactions and 71 genes.
The model assigns no subsystems; reactions are grouped by the KEGG pathway of their KEGG reaction, so a group may be only a fragment of its pathway. Arrows are two-way because the pipeline did not curate directions.

1. ATP:UMP phosphotransferase, EC 2.7.4.14, 2.7.4.22, 2.7.4.25, 2.7.4.4
   UDP + ADP <-> ATP + UMP(2-)  (intracellular)
   Genes: BMULJ_01988 or BMULJ_00981 or MetaCyc_GIYO_1986_MONOMER or MetaCyc_GIYO_981_MONOMER

2. UMP:diphosphate phospho-alpha-D-ribosyltransferase, EC 2.4.2.9
   uracil + 5-phosphoribosyl diphosphate <-> diphosphate(3-) + UMP(2-)  (intracellular)
   Genes: BMULJ_00716 or BMULJ_02279 or MetaCyc_GIYO_716_MONOMER or MetaCyc_GIYO_2277_MONOMER

3. Orotidine-5'-phosphate:diphosphate phospho-alpha-D-ribosyl-transferase, EC 2.4.2.10
   orotate + 5-phosphoribosyl diphosphate <-> diphosphate(3-) + orotidine 5'-phosphate(3-)  (intracellular)
   Genes: BMULJ_03044 or MetaCyc_GIYO_3042_MONOMER

4. orotidine-5'-phosphate carboxy-lyase (UMP-forming), EC 4.1.1.23
   H(+) + orotidine 5'-phosphate(3-) <-> CO(2) + UMP(2-)  (intracellular)
   Genes: BMULJ_00478 or MetaCyc_GIYO_478_MONOMER

5. N-Carbamoyl-beta-alanine amidohydrolase, EC 3.5.1.6
   2 H(+) + H2O + N-carbamoyl-beta-alaninate <-> CO(2) + beta-alanine zwitterion + NH4(+)  (intracellular)

6. CTP aminohydrolase, EC 3.5.4.13
   H(+) + H2O + CTP(3-) <-> UTP (3-) + NH4(+)  (intracellular)
   Genes: BMULJ_02397

7. UTP:ammonia ligase (ADP-forming), EC 6.3.4.2
   2 H(+) + CTP(3-) + ADP + phosphate <-> UTP (3-) + NH4(+) + ATP  (intracellular)
   Genes: BMULJ_02093

8. Cytosine aminohydrolase, EC 3.5.4.1
   H(+) + H2O + cytosine <-> NH4(+) + uracil  (intracellular)
   Genes: BMULJ_04225 or MetaCyc_GIYO_4222_MONOMER

9. dCTP aminohydrolase, EC 3.5.4.13, 3.5.4.14
   H(+) + H2O + dCTP(3-) <-> NH4(+) + dUTP(3-)  (intracellular)
   Genes: BMULJ_02397 or MetaCyc_GIYO_2395_MONOMER

10. dUTP nucleotidohydrolase, EC 3.6.1.19, 3.6.1.23
   H2O + dUTP(3-) <-> H(+) + diphosphate(3-) + dUMP  (intracellular)
   Genes: BMULJ_02480 or BMULJ_00832 or MetaCyc_GIYO_2478_MONOMER

11. ATP:dUMP phosphotransferase, EC 2.7.4.14, 2.7.4.22, 2.7.4.25, 2.7.4.4, 2.7.4.9, 2.7.4.-
   dUDP + ADP <-> dUMP + ATP  (intracellular)
   Genes: BMULJ_01862

12. 5,10-Methylenetetrahydrofolate:dUMP C-methyltransferase, EC 2.1.1.45
   (6R)-5,10-methylenetetrahydrofolate + dUMP <-> dTMP + dihydrofolate(2-)  (intracellular)
   Genes: BMULJ_01021 or MetaCyc_GIYO_1021_MONOMER

13. ATP:dTMP phosphotransferase, EC 2.7.4.12, 2.7.4.9
   dTDP + ADP <-> dTMP + ATP  (intracellular)
   Genes: BMULJ_01862 or MetaCyc_GIYO_1860_MONOMER

14. Thymidylate 5'-phosphohydrolase, EC 3.1.3.35, 3.1.3.5
   H2O + dTMP <-> thymidine + phosphate  (intracellular)
   Genes: BMULJ_01793 or BMULJ_03287

15. ATP:thymidine 5'-phosphotransferase, EC 2.7.1.21
   H(+) + dTMP + ADP <-> ATP + thymidine  (intracellular)

16. thymidine:phosphate deoxy-alpha-D-ribosyltransferase, EC 2.4.2.2, 2.4.2.4
   thymidine + phosphate <-> thymine + 2-deoxy-alpha-D-ribose 1-phosphate(2-)  (intracellular)

17. 5-Methylcytosine aminohydrolase, EC 3.5.4.1
   H(+) + H2O + 5-methylcytosine <-> NH4(+) + thymine  (intracellular)
   Genes: BMULJ_04225

18. Cytidine aminohydrolase, EC 3.5.4.5
   H(+) + H2O + cytidine <-> NH4(+) + uridine  (intracellular)

19. Uridine 5'-monophosphate phosphohydrolase, EC 3.1.3.1, 3.1.3.2, 3.1.3.25, 3.1.3.31, 3.1.3.5, 3.1.4.16
   H2O + UMP(2-) <-> uridine + phosphate  (intracellular)
   Genes: BMULJ_01793 or BMULJ_03287

20. GTP:uridine 5'-phosphotransferase, EC 2.7.1.48
   H(+) + uridine + GTP <-> H(+) + GDP(2-) + UMP(2-)  (intracellular)

21. GTP:cytidine 5'-phosphotransferase, EC 2.7.1.-, 2.7.1.48
   H(+) + cytidine + GTP <-> H(+) + GDP(2-) + CMP  (intracellular)

22. Uridine triphosphate pyrophosphohydrolase, EC 3.1.3.31, 3.1.4.1, 3.6.1.19, 3.6.1.23, 3.6.1.8, 3.6.1.9
   H(+) + diphosphate(3-) + UMP(2-) <-> UTP (3-) + H2O  (intracellular)
   Genes: BMULJ_00832

23. UTP:RNA uridylyltransferase, EC 2.7.7.48, 2.7.7.52, 2.7.7.6
   diphosphate(3-) + A 3'-phosphopolynucleotide <-> UTP (3-) + A 3'-phosphopolynucleotide  (intracellular)
   Genes: BMULJ_00836 or BMULJ_02979 or BMULJ_03012 or BMULJ_03013

24. polyribonucleotide:phosphate uridylyltransferase, EC 2.7.7.8
   UDP + A 3'-phosphopolynucleotide <-> A 3'-phosphopolynucleotide + phosphate  (intracellular)
   Genes: BMULJ_02240

25. CTP:RNA cytidylyltransferase (DNA-directed), EC 2.7.7.48, 2.7.7.6
   A 3'-phosphopolynucleotide + CTP(3-) <-> diphosphate(3-) + A 3'-phosphopolynucleotide  (intracellular)
   Genes: BMULJ_00836 or BMULJ_02979 or BMULJ_03012 or BMULJ_03013

26. polyribonucleotide:phosphate cytidylyltransferase, EC 2.7.7.8
   CDP + A 3'-phosphopolynucleotide <-> A 3'-phosphopolynucleotide + phosphate  (intracellular)
   Genes: BMULJ_02240

27. Deoxycytidine triphosphate:DNA deoxynucleotidyltransferase (DNA-directed), EC 2.7.7.7
   diphosphate(3-) + DNA <-> dCTP(3-) + DNA  (intracellular)
   Genes: BMULJ_00069 or BMULJ_00507 or BMULJ_00847 or BMULJ_01207 or BMULJ_01797 or BMULJ_01861 or BMULJ_02300 or BMULJ_02429 or BMULJ_03689

28. ATP:dCDP phosphotransferase, EC 2.7.4.6
   H(+) + ATP + dCDP <-> dCTP(3-) + ADP  (intracellular)
   Genes: BMULJ_01783 or MetaCyc_GIYO_1781_MONOMER

29. deoxythymidine triphosphate:DNA deoxynucleotidyltransferase (DNA-directed), EC 2.7.7.7
   diphosphate(3-) + DNA <-> dTTP(3-) + DNA  (intracellular)
   Genes: BMULJ_00069 or BMULJ_00507 or BMULJ_00847 or BMULJ_01207 or BMULJ_01797 or BMULJ_01861 or BMULJ_02300 or BMULJ_02429 or BMULJ_03689

30. ATP:dTDP phosphotransferase, EC 2.7.4.6
   H(+) + dTDP + ATP <-> dTTP(3-) + ADP  (intracellular)
   Genes: BMULJ_01783 or MetaCyc_GIYO_1781_MONOMER

31. ATP:UDP phosphotransferase, EC 2.7.4.6
   H(+) + UDP + ATP <-> UTP (3-) + ADP  (intracellular)
   Genes: BMULJ_01783 or MetaCyc_GIYO_1781_MONOMER

32. UTP:L-glutamine amido-ligase (ADP-forming), EC 6.3.4.2
   2 H(+) + CTP(3-) + ADP + L-glutamate + phosphate <-> UTP (3-) + H2O + ATP + L-glutamine zwitterion  (intracellular)
   Genes: BMULJ_02093 or MetaCyc_GIYO_2091_MONOMER

33. hydrogen-carbonate:L-glutamine amido-ligase (ADP-forming, carbamate-phosphorylating), EC 6.3.5.5
   H2O + 2 ATP + L-glutamine zwitterion + bicarbonate <-> 2 H(+) + carbamoyl phosphate(2-) + 2 ADP + L-glutamate + phosphate  (intracellular)
   Genes: BMULJ_01213 or BMULJ_01215 or MetaCyc_GIYO_5908_MONOMER or MetaCyc_GIYO_1213_MONOMER or MetaCyc_GIYO_1215_MONOMER

34. carbamoyl-phosphate:L-aspartate carbamoyltransferase, EC 2.1.3.2
   H(+) + N-carbamoyl-L-aspartate(2-) + phosphate <-> carbamoyl phosphate(2-) + L-aspartate(1-)  (intracellular)
   Genes: BMULJ_00717 or BMULJ_04720 or MetaCyc_GIYO_4717_MONOMER or MetaCyc_GIYO_717_MONOMER

35. UTP phosphohydrolase, EC 3.1.3.31, 3.1.3.8, 3.6.1.15, 3.6.1.28, 3.6.1.3, 3.6.1.39, 3.6.1.5, 3.6.1.6, 3.6.1.9, 3.6.3.44, 3.6.4.1, 3.6.4.12, 3.6.4.13, 3.6.4.2, 3.6.4.8, 3.6.4.9
   H(+) + H(+) + UDP + phosphate <-> UTP (3-) + H2O  (intracellular)

36. UDP phosphohydrolase, EC 3.1.3.31, 3.6.1.15, 3.6.1.22, 3.6.1.42, 3.6.1.5, 3.6.1.6, 3.6.1.9, 3.6.4.9
   UDP + H2O <-> H(+) + UMP(2-) + phosphate  (intracellular)

37. ATP:uridine 5'-phosphotransferase, EC 2.7.1.48
   H(+) + ADP + UMP(2-) <-> uridine + ATP  (intracellular)

38. Uridine:phosphate alpha-D-ribosyltransferase, EC 2.4.2.2, 2.4.2.3
   uridine + phosphate <-> uracil + alpha-D-ribose 1-phosphate(2-)  (intracellular)

39. 5,6-Dihydrouracil:NADP+ oxidoreductase, EC 1.3.1.1, 1.3.1.2
   H(+) + uracil + NADPH <-> NADP(+) + 5,6-dihydrouracil  (intracellular)
   Genes: MetaCyc_GIYO_6142_MONOMER

40. 5,6-Dihydrouracil amidohydrolase, EC 3.5.2.2
   H2O + 5,6-dihydrouracil <-> H(+) + N-carbamoyl-beta-alaninate  (intracellular)
   Genes: BMULJ_06145 or MetaCyc_GIYO_6140_MONOMER

41. NADPH:oxidized-thioredoxin oxidoreductase, EC 1.6.4.5, 1.8.1.9
   H(+) + thioredoxin disulfide + NADPH <-> thioredoxin + NADP(+)  (intracellular)
   Genes: BMULJ_00809 or MetaCyc_GIYO_809_MONOMER

42. 3-hydroxypropionate:NADP+ oxidoreductase, EC 1.1.1.-, 1.1.1.298
   H(+) + 3-oxopropanoate + NADPH <-> NADP(+) + 3-hydroxypropanoate  (intracellular)
   Genes: BMULJ_00656

43. 5,6-Dihydrothymine:NADP+ oxidoreductase, EC 1.3.1.2
   H(+) + thymine + NADPH <-> NADP(+) + 5,6-dihydrothymine  (intracellular)
   Genes: MetaCyc_GIYO_6142_MONOMER

44. 5,6-Dihydrothymine amidohydrolase, EC 3.5.2.2
   H2O + 5,6-dihydrothymine <-> H(+) + 3-ureido-isobutyrate  (intracellular)
   Genes: BMULJ_06145 or MetaCyc_GIYO_6140_MONOMER

45. 2'-Deoxyuridine 5'-diphosphate:oxidized-thioredoxin 2'-oxidoreductase, EC 1.17.4.1
   thioredoxin + UDP <-> thioredoxin disulfide + H2O + dUDP  (intracellular)
   Genes: BMULJ_00448 or BMULJ_00449 or BMULJ_05649 or MetaCyc_GIYO_448_MONOMER or MetaCyc_GIYO_449_MONOMER or MetaCyc_GIYO_5645_MONOMER

46. ATP:dUDP phosphotransferase, EC 2.7.4.6
   H(+) + ATP + dUDP <-> dUTP(3-) + ADP  (intracellular)
   Genes: BMULJ_01783 or MetaCyc_GIYO_1781_MONOMER

47. 2'-Deoxycytidine diphosphate:oxidized-thioredoxin 2'-oxidoreductase, EC 1.17.4.1
   thioredoxin + CDP <-> thioredoxin disulfide + H2O + dCDP  (intracellular)
   Genes: BMULJ_00448 or BMULJ_00449 or BMULJ_05649

48. ATP:dCMP phosphotransferase, EC 2.7.4.14, 2.7.4.25, 2.7.4.-
   dCDP + ADP <-> dCMP(2-) + ATP  (intracellular)
   Genes: BMULJ_00981 or MetaCyc_GIYO_981_MONOMER

49. 2'-Deoxycytidine 5'-monophosphate phosphohydrolase, EC 3.1.3.-, 3.1.3.5
   H2O + dCMP(2-) <-> 2'-deoxycytidine + phosphate  (intracellular)
   Genes: BMULJ_01793 or BMULJ_03287

50. dCDP nucleotidohydrolase, EC 3.6.1.12, 3.6.1.15, 3.6.1.19, 3.6.1.6, 3.6.1.9
   H2O + dCDP <-> H(+) + dCMP(2-) + phosphate  (intracellular)
   Genes: BMULJ_00981

51. (S)-dihydroorotate:fumarate oxidoreductase, EC 1.3.98.1
   orotate + succinate(2-) <-> (S)-dihydroorotate + fumarate(2-)  (intracellular)
   Genes: BMULJ_01565 or MetaCyc_GIYO_1564_MONOMER or MetaCyc_GIYO_6142_MONOMER

52. (S)-dihydroorotate amidohydrolase, EC 3.5.2.3
   H2O + (S)-dihydroorotate <-> H(+) + N-carbamoyl-L-aspartate(2-)  (intracellular)
   Genes: BMULJ_00529 or BMULJ_00718 or MetaCyc_GIYO_529_MONOMER or MetaCyc_GIYO_718_MONOMER

53. (S)-dihydroorotate:quinone oxidoreductase, EC 1.3.5.2
   orotate + a quinol <-> a quinone + (S)-dihydroorotate  (intracellular)
   Genes: BMULJ_01565

54. (S)-dihydroorotate:NAD+ oxidoreductase, EC 1.3.1.14, 1.3.3.2, 1.3.99.11
   H(+) + NADH(2-) + orotate <-> (S)-dihydroorotate + NAD(+)  (intracellular)
   Genes: BMULJ_01565

55. Cytidine-5'-monophosphate phosphohydrolase, EC 3.1.3.1, 3.1.3.2, 3.1.3.5
   H2O + CMP <-> cytidine + phosphate  (intracellular)
   Genes: BMULJ_01793 or BMULJ_03287

56. ATP:cytidine 5'-phosphotransferase, EC 2.7.1.-, 2.7.1.48, 2.7.1.76
   H(+) + CMP + ADP <-> ATP + cytidine  (intracellular)

57. 2',3'-Cyclic UMP 3'-nucleotidohydrolase, EC 3.1.4.16
   H2O + 2',3'-cyclic UMP <-> H(+) + 3'-UMP  (intracellular)
   Genes: BMULJ_02852

58. 2',3'-Cyclic CMP 3'-nucleotidohydrolase, EC 3.1.4.16
   H2O + 2',3'-cyclic CMP <-> H(+) + 3'-CMP  (intracellular)
   Genes: BMULJ_02852

59. ATP:CDP phosphotransferase, EC 2.7.4.3, 2.7.4.6
   H(+) + CDP + ATP <-> CTP(3-) + ADP  (intracellular)
   Genes: BMULJ_01783 or MetaCyc_GIYO_1781_MONOMER

60. CTP phosphohydrolase, EC 3.1.3.2, 3.1.3.8, 3.1.4.16, 3.1.4.37, 3.6.1.15, 3.6.1.28, 3.6.1.3, 3.6.1.5, 3.6.1.6, 3.6.1.9, 3.6.3.44, 3.6.4.1, 3.6.4.12, 3.6.4.13, 3.6.4.2, 3.6.4.8, 3.6.4.9
   H2O + CTP(3-) <-> H(+) + CDP + phosphate  (intracellular)

61. ATP:CMP phosphotransferase, EC 2.7.4.14, 2.7.4.25, 2.7.4.3
   CDP + ADP <-> ATP + CMP  (intracellular)
   Genes: BMULJ_00981 or MetaCyc_GIYO_981_MONOMER

62. CDP phosphohydrolase, EC 3.1.3.2, 3.1.3.31, 3.1.4.16, 3.1.4.37, 3.6.1.15, 3.6.1.5, 3.6.1.6, 3.6.1.9, 3.6.4.9
   H2O + CDP <-> H(+) + CMP + phosphate  (intracellular)

Genes: BMULJ_00448, BMULJ_00449, BMULJ_05649, MetaCyc_GIYO_448_MONOMER, MetaCyc_GIYO_449_MONOMER, MetaCyc_GIYO_5645_MONOMER, BMULJ_01988, BMULJ_00981, MetaCyc_GIYO_1986_MONOMER, MetaCyc_GIYO_981_MONOMER, BMULJ_01213, BMULJ_01215, MetaCyc_GIYO_5908_MONOMER, MetaCyc_GIYO_1213_MONOMER, MetaCyc_GIYO_1215_MONOMER, BMULJ_00717, BMULJ_04720, MetaCyc_GIYO_4717_MONOMER, MetaCyc_GIYO_717_MONOMER, BMULJ_00529, BMULJ_00718, MetaCyc_GIYO_529_MONOMER, MetaCyc_GIYO_718_MONOMER, BMULJ_01565, MetaCyc_GIYO_1564_MONOMER, MetaCyc_GIYO_6142_MONOMER, BMULJ_03044, MetaCyc_GIYO_3042_MONOMER, BMULJ_02240, BMULJ_00836, BMULJ_02979, BMULJ_03012, BMULJ_03013, BMULJ_01783, MetaCyc_GIYO_1781_MONOMER, BMULJ_02397, BMULJ_02093, MetaCyc_GIYO_2091_MONOMER, BMULJ_00716, BMULJ_02279, MetaCyc_GIYO_716_MONOMER, MetaCyc_GIYO_2277_MONOMER, BMULJ_01793, BMULJ_03287, BMULJ_06145, MetaCyc_GIYO_6140_MONOMER, BMULJ_04225, MetaCyc_GIYO_4222_MONOMER, BMULJ_00809, MetaCyc_GIYO_809_MONOMER, MetaCyc_GIYO_2395_MONOMER, BMULJ_00069, BMULJ_00507, BMULJ_00847, BMULJ_01207, BMULJ_01797, BMULJ_01861, BMULJ_02300, BMULJ_02429, BMULJ_03689, BMULJ_02480, BMULJ_00832, MetaCyc_GIYO_2478_MONOMER, BMULJ_01862, BMULJ_01021, MetaCyc_GIYO_1021_MONOMER, MetaCyc_GIYO_1860_MONOMER, BMULJ_00478, MetaCyc_GIYO_478_MONOMER, BMULJ_02852, BMULJ_00656

Subsystem: Pyrimidine metabolism